A KEGG organism pathway
Organism: Hylobates moloch (silvery gibbon) (Eukaryotes > Animals > Mammals > Primates)
The steps and any description are KEGG's general ones. This genome's genes are matched to them by orthology.

## Interactions and regulation (reference wiring, genes placed by orthology)
* Key: -> activation, -| inhibition, => induced expression, =| repressed expression, --- binding, -+- dissociation, ..> indirect effect, -/- lost interaction, ... state change.
* AGT -> AGTR1
* AGTR1 -> TGFB2/TGFB3; TGFB1 (indirect effect)
* TGFB1 -> TGFBR2
* TGFB2/TGFB3 -> TGFBR2
* TGFBR1 phosphorylates SMAD2/SMAD3
* SMAD2/SMAD3 -> SMAD4
* Calcium cation -> PRKCA group (PRKCA, PRKCB, PRKCD, PRKCE, PRKCZ)
* PRKCA group -> MAPK1/MAPK3; MAPK12 group (MAPK12, MAPK11, MAPK14, MAPK13); MAPK8/MAPK10/MAPK9 (phosphorylation, indirect effect)
* PRKCA group -> NOX1/CYBB/NOX4 (indirect effect)
* MAPK12 group -> JUN; RELA/NFKB1 (indirect effect)
* MAPK12 group -> SMAD2/SMAD3 (phosphorylation, indirect effect)
* JUN => TGFB1; AGER; VEGFA group (VEGFA, VEGFB, VEGFC, VEGFD); 116474482 [CCL2]; SERPINE1; SELE; VCAM1; ICAM1; MMP2; IL1A/IL1B; IL6; CXCL8; TNF; F3; EDN1; THBD
* RELA/NFKB1 => AGER; VEGFA group; 116474482 [CCL2]; SERPINE1; SELE; VCAM1; ICAM1; MMP2; IL1A/IL1B; IL6; CXCL8; TNF; F3; EDN1; THBD
* MAPK1/MAPK3 -> JUN; RELA/NFKB1 (indirect effect)
* MAPK1/MAPK3 -> SMAD2/SMAD3 (phosphorylation, indirect effect)
* MAPK8/MAPK10/MAPK9 -> JUN; RELA/NFKB1 (indirect effect)
* [Protein]-N(epsilon)-(carboxymethyl)lysine/[Protein]-N(epsilon)-(carboxyethyl)lysine/[Protein]-pyrraline -> AGER
* AGER -> NOX1/CYBB/NOX4; DIAPH1
* AGER -> PLCD1 group (PLCD1, PLCD3, PLCD4, PLCB4, PLCB1, PLCB3, PLCB2, PLCG1, PLCG2, PLCE1); PIK3CB group (PIK3CB, PIK3CA, PIK3CD, PIK3R1, PIK3R3, PIK3R2) (indirect effect)
* AGER -> JAK2 (phosphorylation)
* PLCD1 group -> Diacylglycerol; D-myo-Inositol 1,4,5-trisphosphate
* Diacylglycerol -> PRKCA group
* DIAPH1 -> RAC1/CDC42/116480287 [RAC1] (indirect effect)
* RAC1/CDC42/116480287 [RAC1] -> MAPK8/MAPK10/MAPK9; MAPK12 group (indirect effect)
* PIK3CB group -> AKT3/AKT2/AKT1; CASP3 (indirect effect)
* AKT3/AKT2/AKT1 -> RELA/NFKB1 (indirect effect)
* JAK2 -> STAT3; STAT1/STAT3; STAT5B/116474862 [STAT5A] (phosphorylation)
* STAT3 => PIM1; NFATC1
* PIM1 -> NFATC1 (indirect effect)
* STAT5B/116474862 [STAT5A] => CCND1
* STAT1/STAT3 => COL1A1/COL1A2
* HRAS/KRAS/NRAS -> MAPK1/MAPK3; MAPK12 group (indirect effect)
* N-Acylsphingosine -> MAPK8/MAPK10/MAPK9; MAPK12 group (indirect effect)
* MAPK12 group -> FOXO1; BAX (indirect effect)
* MAPK12 group -| BCL2 (indirect effect)
* BAX -> CASP3 (indirect effect)
* BCL2 -> CASP3 (indirect effect)
* MAPK8/MAPK10/MAPK9 -> FOXO1; BAX (indirect effect)
* MAPK8/MAPK10/MAPK9 -| BCL2 (indirect effect)
* NOS3 -> MAPK12 group; MAPK8/MAPK10/MAPK9 (indirect effect)
* AGER -> PRKCB (indirect effect)
* PRKCB -> MAPK8/MAPK10/MAPK9 (indirect effect)
* MAPK8/MAPK10/MAPK9 -> EGR1 (indirect effect)

## Genes
* TGFB3 (116456166): transforming growth factor beta-3 proprotein [K13377]
* PLCE1 (116457306): 1-phosphatidylinositol 4,5-bisphosphate phosphodiesterase epsilon-1 isoform X2 [K05860; EC 3.1.4.11]
* JUN (116457363): transcription factor Jun [K04448]
* TGFB2 (116457529): transforming growth factor beta-2 proprotein isoform X1 [K13376]
* AGT (116457859): angiotensinogen [K09821]
* AKT3 (116457903): RAC-gamma serine/threonine-protein kinase isoform X1 [K04456; EC 2.7.11.1]
* JAK2 (116458453): tyrosine-protein kinase JAK2 [K04447; EC 2.7.10.2]
* MAPK12 (116458518): mitogen-activated protein kinase 12 isoform X2 [K04441; EC 2.7.11.24]
* MAPK11 (116458519): mitogen-activated protein kinase 11 isoform X1 [K04441; EC 2.7.11.24]
* MAPK1 (116459126): mitogen-activated protein kinase 1 [K04371; EC 2.7.11.24]
* MAPK14 (116459642): mitogen-activated protein kinase 14 isoform X1 [K04441; EC 2.7.11.24]
* MAPK13 (116459649): mitogen-activated protein kinase 13 [K04441; EC 2.7.11.24]
* VEGFA (116459737): vascular endothelial growth factor A, long form isoform X1 [K05448]
* PIM1 (116459964): serine/threonine-protein kinase pim-1 [K04702; EC 2.7.11.1]
* TNF (116460115): tumor necrosis factor isoform X2 [K03156]
* EDN1 (116460172): endothelin-1 isoform X2 [K16366]
* AGER (116460305): advanced glycosylation end product-specific receptor isoform X1 [K19722]
* MAPK8 (116460769): mitogen-activated protein kinase 8 isoform X1 [K04440; EC 2.7.11.24]
* PLCG1 (116461010): 1-phosphatidylinositol 4,5-bisphosphate phosphodiesterase gamma-1 isoform X1 [K01116; EC 3.1.4.11]
* THBD (116461060): thrombomodulin [K03907]
* PLCB4 (116461202): 1-phosphatidylinositol 4,5-bisphosphate phosphodiesterase beta-4 isoform X1 [K05858; EC 3.1.4.11]
* PLCB1 (116461370): 1-phosphatidylinositol 4,5-bisphosphate phosphodiesterase beta-1 isoform X2 [K05858; EC 3.1.4.11]
* PIK3CB (116462105): phosphatidylinositol 4,5-bisphosphate 3-kinase catalytic subunit beta isoform isoform X1 [K00922; EC 2.7.1.153]
* PIK3R1 (116462749): phosphatidylinositol 3-kinase regulatory subunit alpha isoform X1 [K02649]
* MAPK10 (116463128): mitogen-activated protein kinase 10 isoform X1 [K04440; EC 2.7.11.24]
* VEGFC (116466046): vascular endothelial growth factor C isoform X1 [K05449]
* CASP3 (116466067): caspase-3 isoform X1 [K02187; EC 3.4.22.56]
* HRAS (116466571): GTPase HRas isoform X3 [K02833]
* CXCL8 (116467002): interleukin-8 [K10030]
* FOXO1 (116467191): forkhead box protein O1 [K07201]
* COL4A2 (116467559): collagen alpha-2(IV) chain isoform X1 [K06237]
* COL4A1 (116467560): collagen alpha-1(IV) chain isoform X5 [K06237]
* NFATC1 (116468452): nuclear factor of activated T-cells, cytoplasmic 1 isoform X1 [K04446]
* BCL2 (116468493): apoptosis regulator Bcl-2 [K02161]
* SMAD4 (116468535): mothers against decapentaplegic homolog 4 [K04501]
* SMAD2 (116468563): mothers against decapentaplegic homolog 2 isoform X1 [K04500]
* PLCB3 (116468938): 1-phosphatidylinositol 4,5-bisphosphate phosphodiesterase beta-3 [K05858; EC 3.1.4.11]
* VEGFB (116468948): vascular endothelial growth factor B isoform X1 [K16858]
* RELA (116469011): transcription factor p65 isoform X1 [K04735]
* CCND1 (116469117): G1/S-specific cyclin-D1 [K04503]
* NRAS (116469568): GTPase NRas [K07828]
* VCAM1 (116469708): vascular cell adhesion protein 1 [K06527]
* F3 (116469746): tissue factor [K03901]
* MAPK3 (116470222): mitogen-activated protein kinase 3 [K04371; EC 2.7.11.24]
* PLCG2 (116470775): 1-phosphatidylinositol 4,5-bisphosphate phosphodiesterase gamma-2 isoform X1 [K05859; EC 3.1.4.11]
* PRKCB (116471147): protein kinase C beta type isoform X1 [K19662; EC 2.7.11.13]
* MMP2 (116471259): 72 kDa type IV collagenase isoform X1 [K01398; EC 3.4.24.24]
* EGR1 (116471556): early growth response protein 1 [K09203]
* DIAPH1 (116471637): protein diaphanous homolog 1 isoform X1 [K05740]
* MAPK9 (116471970): mitogen-activated protein kinase 9 isoform X1 [K04440; EC 2.7.11.24]
* CDKN1B (116472702): cyclin-dependent kinase inhibitor 1B [K06624]
* KRAS (116472788): GTPase KRas isoform X1 [K07827]
* PIK3R3 (116473104): phosphatidylinositol 3-kinase regulatory subunit gamma isoform X2 [K02649]
* SELE (116473257): E-selectin [K06494]
* PRKCD (116473376): protein kinase C delta type [K06068; EC 2.7.11.13]
* PLCD1 (116473664): 1-phosphatidylinositol 4,5-bisphosphate phosphodiesterase delta-1 isoform X1 [K05857; EC 3.1.4.11]
* TGFBR2 (116473711): TGF-beta receptor type-2 isoform X1 [K04388; EC 2.7.11.30]
* 116474482: C-C motif chemokine 2 isoform X1 [K14624]
* COL1A1 (116474649): collagen alpha-1(I) chain [K06236]
* STAT5B (116474861): signal transducer and activator of transcription 5B isoform X1 [K11224]
* 116474862: signal transducer and activator of transcription 5A [K11223]
* STAT3 (116474863): signal transducer and activator of transcription 3 isoform X1 [K04692]
* PLCD3 (116474968): 1-phosphatidylinositol 4,5-bisphosphate phosphodiesterase delta-3 isoform X1 [K05857; EC 3.1.4.11]
* TGFBR1 (116475322): TGF-beta receptor type-1 isoform X1 [K04674; EC 2.7.11.30]
* NOX4 (116476796): NADPH oxidase 4 isoform X1 [K21423; EC 1.6.3.-]
* BAX (116478225): apoptosis regulator BAX isoform X3 [K02159]
* ICAM1 (116478438): intercellular adhesion molecule 1 [K06490]
* PIK3R2 (116478691): phosphatidylinositol 3-kinase regulatory subunit beta [K02649]
* AGTR1 (116480239): type-1 angiotensin II receptor [K04166]
* 116480287: ras-related C3 botulinum toxin substrate 1-like [K04392]
* TGFB1 (116480647): transforming growth factor beta-1 proprotein [K13375]
* AKT2 (116480683): RAC-beta serine/threonine-protein kinase [K04456; EC 2.7.11.1]
* CDK4 (116480850): cyclin-dependent kinase 4 [K02089; EC 2.7.11.22]
* PIK3CA (116481263): phosphatidylinositol 4,5-bisphosphate 3-kinase catalytic subunit alpha isoform isoform X1 [K00922; EC 2.7.1.153]
* PLCB2 (116481969): 1-phosphatidylinositol 4,5-bisphosphate phosphodiesterase beta-2 isoform X6 [K05858; EC 3.1.4.11]
* SMAD3 (116482351): mothers against decapentaplegic homolog 3 isoform X2 [K23605]
* PRKCE (116483166): protein kinase C epsilon type isoform X1 [K18050; EC 2.7.11.13]
* IL1A (116483240): interleukin-1 alpha [K04383]
* IL1B (116483283): interleukin-1 beta [K04519]
* NFKB1 (116483343): nuclear factor NF-kappa-B p105 subunit isoform X1 [K02580]
* PRKCA (116483969): protein kinase C alpha type [K02677; EC 2.7.11.13]
* AKT1 (116485139): RAC-alpha serine/threonine-protein kinase isoform X1 [K04456; EC 2.7.11.1]
* COL4A3 (116810136): collagen alpha-3(IV) chain [K06237]
* COL4A4 (116810138): collagen alpha-4(IV) chain [K06237]
* PLCD4 (116810290): 1-phosphatidylinositol 4,5-bisphosphate phosphodiesterase delta-4 isoform X1 [K05857; EC 3.1.4.11]
* FN1 (116810333): fibronectin isoform X1 [K05717]
* STAT1 (116810529): signal transducer and activator of transcription 1-alpha/beta [K11220]
* COL3A1 (116810557): collagen alpha-1(III) chain [K19720]
* RAC1 (116810870): ras-related C3 botulinum toxin substrate 1 [K04392]
* SERPINE1 (116810968): plasminogen activator inhibitor 1 isoform X1 [K03982]
* NOX1 (116811135): NADPH oxidase 1 [K08008]
* COL4A6 (116811148): collagen alpha-6(IV) chain [K06237]
* VEGFD (116811530): vascular endothelial growth factor D [K05449]
* CYBB (116811598): cytochrome b-245 heavy chain isoform X1 [K21421; EC 1.-.-.-]
* COL4A5 (116811947): collagen alpha-5(IV) chain [K06237]
* PRKCZ (116812799): protein kinase C zeta type isoform X1 [K18952; EC 2.7.11.13]
* PIK3CD (116812889): phosphatidylinositol 4,5-bisphosphate 3-kinase catalytic subunit delta isoform isoform X1 [K00922; EC 2.7.1.153]
* CDC42 (116813051): cell division control protein 42 homolog isoform X2 [K04393]
* IL6 (116813186): interleukin-6 isoform X1 [K05405]
* COL1A2 (116814099): collagen alpha-2(I) chain [K06236]
* NOS3 (116814534): nitric oxide synthase 3 isoform X1 [K13242; EC 1.14.13.39]

## Compounds on the reference map, across all species
D-Glucose; Calcium cation; Diacylglycerol; N-Acylsphingosine; D-myo-Inositol 1,4,5-trisphosphate; [Protein]-N(epsilon)-(carboxymethyl)lysine; [Protein]-N(epsilon)-(carboxyethyl)lysine; [Protein]-pyrraline; [Protein]-pentosidine

This pathway is AGE-RAGE signaling pathway in diabetic complications - Hylobates moloch (silvery gibbon).
KEGG pathway hmh04933
Class: Human Diseases > Endocrine and metabolic disease

Advanced glycation end products (AGEs) are a complex group of compounds produced through the non-enzymatic glycation and oxidation of proteins, lipids and nucleic acids, primarily due to aging and under certain pathologic condition such as huperglycemia. Some of the best chemically characterized AGEs include N-epsilon-carboxy-methyl-lysine (CML), N-epsilon-carboxy-ethyl-lysine (CEL), and Imidazolone. The major receptor for AGEs, known as receptor for advanced glycation end products (RAGE or AGER), belongs to the immunoglobulin superfamily and has been described as a pattern recognition receptor. AGE/RAGE signaling elicits activation of multiple intracellular signal pathways involving NADPH oxidase, protein kinase C, and MAPKs, then resulting in NF-kappaB activity. NF-kappa B promotes the expression of pro-inflammatory cytokines such as IL-1, IL-6 and TNF-alpha and a variety of atherosclerosis-related genes, including VCAM-1, tissue factor, VEGF, and RAGE. In addition, JAK-STAT-mediated and PI3K-Akt-dependent pathways are induced via RAGE, which in turn participate in cell proliferation and apoptosis respectively. Hypoxia-mediated induction of Egr-1 was also shown to require the AGE-RAGE interaction. The results of these signal transductions have been reported to be the possible mechanism that initates diabetic complications.

## Related pathways
* MAPK signaling pathway; Calcium signaling pathway; Cell cycle; PI3K-Akt signaling pathway; TGF-beta signaling pathway; Renin-angiotensin system; JAK-STAT signaling pathway
